A KEGG organism pathway
Organism: Pantoea eucalypti (Prokaryotes > Bacteria > Enterobacteria > Pantoea)
Genes are placed on KEGG's reference pathway by orthology. The organism may not use every step.

Interactions and regulation (reference wiring, genes placed by orthology):
* C18G peptide activates phoQ.
* phoQ activates phoP.
* phoP induces expression of pagP, arnB, arnC, arnA, EE896_21545 [arnD], arnT, EE896_21555 [arnE] and EE896_21560 [arnF].
* pmrB activates pmrA.
* pmrA induces expression of arnB, arnC, arnA, EE896_21545 [arnD], arnT, EE896_21555 [arnE], EE896_21560 [arnF] and eptA.
* sapA binds sapB.
* cpxA activates cpxR.
* cpxR induces expression of amiB/amiA/EE896_04065 [amiABC], EE896_10555 [ldtA_B_C_E], degP, dsbA, ppiA and EE896_17480 [marA]/EE896_10005 [marA].
* EE896_17480 [marA]/EE896_10005 [marA] induces expression of EE896_14570 [acrA], EE896_14575 [acrB]/EE896_21750 [acrB] and tolC.
* sapD binds sapB.
* sapF binds sapC.
* EE896_14570 [acrA] binds EE896_14575 [acrB]/EE896_21750 [acrB].
* The complex of EE896_14570 [acrA] + EE896_14575 [acrB]/EE896_21750 [acrB] binds tolC.
* lpxA activates KDO2-lipid A.

Genes:
* phoQ (EE896_11970): two-component system sensor histidine kinase PhoQ [K07637; EC 2.7.13.3]
* phoP (EE896_11965): two-component system response regulator PhoP [K07660]
* eptB (EE896_18590): kdo(2)-lipid A phosphoethanolamine 7''-transferase [K12975; EC 2.7.8.42]
* eptB (EE896_19830): kdo(2)-lipid A phosphoethanolamine 7''-transferase [K12975; EC 2.7.8.42]
* pagP (EE896_21150): lipid IV(A) palmitoyltransferase PagP [K12973; EC 2.3.1.251]
* arnB (EE896_21530): UDP-4-amino-4-deoxy-L-arabinose aminotransferase [K07806; EC 2.6.1.87]
* arnC (EE896_21535): undecaprenyl-phosphate 4-deoxy-4-formamido-L-arabinose transferase [K10012; EC 2.4.2.53]
* arnA (EE896_21540): bifunctional UDP-4-amino-4-deoxy-L-arabinose formyltransferase/UDP-glucuronic acid oxidase ArnA [K10011; EC 2.1.2.13, 1.1.1.305]
* EE896_21545: 4-deoxy-4-formamido-L-arabinose-phosphoundecaprenol deformylase [K13014; EC 3.5.1.-]
* arnT (EE896_21550): lipid IV(A) 4-amino-4-deoxy-L-arabinosyltransferase [K07264; EC 2.4.2.43]
* EE896_21555: EamA family transporter [K12962]
* EE896_21560: 4-amino-4-deoxy-L-arabinose-phospho-UDP flippase [K12963]
* pmrB (EE896_07960): two-component system sensor histidine kinase PmrB [K07643; EC 2.7.13.3]
* pmrA (EE896_07965): two-component system response regulator PmrA [K07771]
* eptA (EE896_07970): phosphoethanolamine transferase EptA [K03760; EC 2.7.8.43]
* eptA (EE896_19775): phosphoethanolamine transferase EptA [K03760; EC 2.7.8.43]
* sapA (EE896_09080): peptide ABC transporter substrate-binding protein SapA [K19226]
* sapB (EE896_09075): peptide ABC transporter permease SapB [K19227]
* sapC (EE896_09070): peptide ABC transporter permease SapC [K19228]
* sapD (EE896_09065): peptide ABC transporter ATP-binding protein SapD [K19229]
* sapF (EE896_09060): peptide ABC transporter ATP-binding protein SapF [K19230]
* cpxA (EE896_00755): envelope stress sensor histidine kinase CpxA [K07640; EC 2.7.13.3]
* cpxR (EE896_00760): envelope stress response regulator transcription factor CpxR [K07662]
* amiB (EE896_02575): N-acetylmuramoyl-L-alanine amidase AmiB [K01448; EC 3.5.1.28]
* EE896_04065: AMIN domain-containing protein [K01448; EC 3.5.1.28]
* amiA (EE896_05385): N-acetylmuramoyl-L-alanine amidase AmiA [K01448; EC 3.5.1.28]
* EE896_10555: L,D-transpeptidase family protein [K19236]
* degP (EE896_15610): serine endoprotease DegP [K04771; EC 3.4.21.107]
* dsbA (EE896_00425): thiol:disulfide interchange protein DsbA [K03673; EC 1.8.4.15]
* ppiA (EE896_01940): peptidylprolyl isomerase A [K03767; EC 5.2.1.8]
* EE896_17480: helix-turn-helix domain-containing protein [K13632]
* EE896_10005: helix-turn-helix domain-containing protein [K13632]
* EE896_14570: efflux RND transporter periplasmic adaptor subunit [K03585]
* EE896_14575: multidrug efflux RND transporter permease subunit [K18138]
* EE896_21750: efflux RND transporter permease subunit [K18138]
* tolC (EE896_03225): outer membrane channel protein TolC [K12340]
* lpxA (EE896_15520): acyl-ACP--UDP-N-acetylglucosamine O-acyltransferase [K00677; EC 2.3.1.129]

This pathway is Cationic antimicrobial peptide (CAMP) resistance - Pantoea eucalypti.
KEGG pathway pey01503
Class: Human Diseases > Drug resistance: antimicrobial

Cationic antimicrobial peptides (CAMPs) play an important role in host defense against microbial infection and are key components of the innate immune response. These are found among all classes of life ranging from prokaryotes to humans. In addition to the natural peptides, thousands of synthetic variants have been produced. CAMPs weaken the integrity of the bacterial inner and outer membranes and subsequently kill bacterial cells. On the other hand, bacteria have developed a number of mechanisms against CAMPs. These resistance mechanisms include decreased affinity to CAMPs by substitution of anionic cell surface constituents with cationic molecules; biosynthesis and crosslinking of cell envelope components; external trapping mechanisms that bind or neutralize the CAMPs by direct secretion of proteins, or the release of CAMPs binding molecules from the host cell surface; membrane efflux pumps; and production of peptidases.

Related pathways:
* Amino sugar and nucleotide sugar metabolism; Lipopolysaccharide biosynthesis; Two-component system
